RNA biosynthesis > RNA polymerase II-dependent transcription > transcription co-activation > MEDIATOR complex > head module > component MED22
Oryza alta, MapMan bin assignment (PLAZA 5.0)

Identifier: 15.3.4.4.1.8
Parent bin: RNA biosynthesis > RNA polymerase II-dependent transcription > transcription co-activation > MEDIATOR complex > head module

Genes assigned to this bin (2):
- GWHGAZTO041332
- GWHGAZTO053143
